MapMan bin: Solute transport > primary active transport > ABC superfamily > ABC2 family > subfamily ABCG transporter
Species: Spirodela polyrhiza
Database: MapMan bin assignment (MapMan store resource 545)
Identifier: 24.1.3.2.2
Parent bin: Solute transport > primary active transport > ABC superfamily > ABC2 family

Genes assigned to this bin (37):
spipo25g0001500, spipo10g0017700, spipo10g0017900, spipo10g0018000, spipo3g0071900, spipo26g0017900, spipo25g0019600, spipo0g0012600, spipo0g0088900, spipo26g0008300, spipo12g0031600, spipo0g0121800, spipo17g0040700, spipo12g0032500, spipo7g0033900, spipo22g0000900, spipo0g0182700, spipo0g0068800, spipo1g0018400, spipo19g0025400, spipo3g0071700, spipo7g0034300, spipo27g0017600, spipo0g0103300, spipo3g0062500,
spipo14g0002300, spipo3g0072000, spipo21g0035400, spipo11g0010400, spipo23g0028300, spipo0g0125700, spipo12g0032200, spipo1g0040500, spipo6g0068700, spipo5g0073600, spipo22g0001000, spipo12g0031500
